Pantothenate and CoA biosynthesis - Aeromicrobium chenweiae
KEGG pathway aez00770
Organism: Aeromicrobium chenweiae (Prokaryotes > Bacteria > Actinomycetota > Aeromicrobium)
Projected from a reference pathway through KEGG orthologs, so not all of it need apply to this organism.
Class: Metabolism > Metabolism of cofactors and vitamins

Coenzyme A biosynthesis, pantothenate => CoA (module M00120, complete in this genome)
1) Pantothenate => D-4'-Phosphopantothenate. ATP + Pantothenate <=> ADP + D-4'-Phosphopantothenate (R03018, EC 2.7.1.33). Catalysed by type I pantothenate kinase: C3E78_14665; type III pantothenate kinase: C3E78_15910.
2) D-4'-Phosphopantothenate => (R)-4'-Phosphopantothenoyl-L-cysteine. CTP + D-4'-Phosphopantothenate + L-Cysteine <=> CMP + Diphosphate + (R)-4'-Phosphopantothenoyl-L-cysteine (R04231, EC 6.3.2.5). Catalysed by phosphopantothenoylcysteine decarboxylase / phosphopantothenate---cysteine ligase: coaBC (C3E78_10180).
3) (R)-4'-Phosphopantothenoyl-L-cysteine => Pantetheine 4'-phosphate. (R)-4'-Phosphopantothenoyl-L-cysteine <=> Pantetheine 4'-phosphate + CO2 (R03269, EC 4.1.1.36). Catalysed by phosphopantothenoylcysteine decarboxylase / phosphopantothenate---cysteine ligase: coaBC.
4) Pantetheine 4'-phosphate <=> Dephospho-CoA. ATP + Pantetheine 4'-phosphate <=> Diphosphate + Dephospho-CoA (R03035, EC 2.7.7.3). Catalysed by pantetheine-phosphate adenylyltransferase: C3E78_06235.
5) Dephospho-CoA => CoA. ATP + Dephospho-CoA <=> ADP + CoA (R00130, EC 2.7.1.24). Catalysed by dephospho-CoA kinase: C3E78_07470.

Pantothenate biosynthesis, valine/L-aspartate => pantothenate (module M00119, partly present)
1) L-Valine <=> 3-Methyl-2-oxobutanoic acid. L-Valine + 2-Oxoglutarate <=> 3-Methyl-2-oxobutanoic acid + L-Glutamate (R01214, EC 2.6.1.42). Catalysed by branched-chain amino acid aminotransferase: C3E78_10540, C3E78_11920.
2) 3-Methyl-2-oxobutanoic acid => 2-Dehydropantoate. 5,10-Methylenetetrahydrofolate + 3-Methyl-2-oxobutanoic acid + H2O <=> Tetrahydrofolate + 2-Dehydropantoate (R01226, EC 2.1.2.11). Catalysed by 3-methyl-2-oxobutanoate hydroxymethyltransferase: panB (C3E78_06515).
3) 2-Dehydropantoate <=> (R)-Pantoate. Reaction R02472. No gene is listed for this step.
4) New starting compound: L-Aspartate => beta-Alanine. L-Aspartate <=> beta-Alanine + CO2 (R00489, EC 4.1.1.11). Catalysed by aspartate 1-decarboxylase: C3E78_15915.
5) (R)-Pantoate + beta-Alanine => Pantothenate. ATP + (R)-Pantoate + beta-Alanine <=> AMP + Diphosphate + Pantothenate (R02473, EC 6.3.2.1). Catalysed by pantoate--beta-alanine ligase: C3E78_15920.

Further reactions
- 3-Aminopropanal => beta-Alanine. 3-Aminopropanal + NAD+ + H2O <=> beta-Alanine + NADH + H+ (R00904, EC 1.2.1.3). Catalysed by aldehyde dehydrogenase (NAD+): C3E78_02860.
- CoA + Apo-[acyl-carrier protein] => Acyl-carrier protein + Adenosine 3',5'-bisphosphate. CoA + Apo-[acyl-carrier protein] <=> Adenosine 3',5'-bisphosphate + Acyl-carrier protein (R01625, EC 2.7.8.7). Catalysed by holo-[acyl-carrier protein] synthase: C3E78_05190, C3E78_14655.
- Pyruvate => (S)-2-Acetolactate. (S)-2-Acetolactate + CO2 <=> 2 Pyruvate (R00226, EC 2.2.1.6). Catalysed by acetolactate synthase I/II/III large subunit: C3E78_11965; acetolactate synthase I/III small subunit: C3E78_11960.
- (S)-2-Acetolactate => (R)-2,3-Dihydroxy-3-methylbutanoate. (R)-2,3-Dihydroxy-3-methylbutanoate + NADP+ <=> (S)-2-Acetolactate + NADPH + H+ (R04439, EC 1.1.1.86). Catalysed by ketol-acid reductoisomerase: C3E78_11955.
- (R)-2,3-Dihydroxy-3-methylbutanoate => 3-Methyl-2-oxobutanoic acid. (R)-2,3-Dihydroxy-3-methylbutanoate <=> 3-Methyl-2-oxobutanoic acid + H2O (R04441, EC 4.2.1.9). Catalysed by dihydroxy-acid dehydratase: ilvD (C3E78_11990).
- 5,6-Dihydrouracil => 3-Ureidopropionate. 5,6-Dihydrouracil + H2O <=> 3-Ureidopropionate (R02269, EC 3.5.2.2). Catalysed by dihydropyrimidinase: C3E78_17380.
- Pantetheine => Pantetheine 4'-phosphate. ATP + Pantetheine <=> ADP + Pantetheine 4'-phosphate (R02971, EC 2.7.1.33). Catalysed by type I pantothenate kinase: C3E78_14665; type III pantothenate kinase: C3E78_15910.
- N-((R)-Pantothenoyl)-L-cysteine => (R)-4'-Phosphopantothenoyl-L-cysteine. ATP + N-((R)-Pantothenoyl)-L-cysteine <=> ADP + (R)-4'-Phosphopantothenoyl-L-cysteine (R04391, EC 2.7.1.33). Catalysed by type I pantothenate kinase: C3E78_14665; type III pantothenate kinase: C3E78_15910.

Modules complete in this genome
- Valine/isoleucine biosynthesis, pyruvate => valine / 2-oxobutanoate => isoleucine (M00019)
- Coenzyme A biosynthesis, pantothenate => CoA (M00120)
